# Pavir.1KG470100 targets (part 10 of 11)

Organism: Panicum virgatum
Source: PlantRegMap

Genes with the motif in their promoter, continued:
Pavir.9NG288700, Pavir.9NG288800, Pavir.9NG288900, Pavir.9NG289400, Pavir.9NG290100, Pavir.9NG290400, Pavir.9NG290500, Pavir.9NG291000, Pavir.9NG291800, Pavir.9NG292700, Pavir.9NG293000, Pavir.9NG293300, Pavir.9NG295000, Pavir.9NG295200, Pavir.9NG296500, Pavir.9NG297400, Pavir.9NG298100, Pavir.9NG298600, Pavir.9NG299400, Pavir.9NG299600, Pavir.9NG299900, Pavir.9NG300200, Pavir.9NG300600, Pavir.9NG300700, Pavir.9NG300900,
Pavir.9NG301800, Pavir.9NG302100, Pavir.9NG302400, Pavir.9NG302600, Pavir.9NG302700, Pavir.9NG303600, Pavir.9NG303900, Pavir.9NG305400, Pavir.9NG305700, Pavir.9NG305800, Pavir.9NG307900, Pavir.9NG308000, Pavir.9NG308100, Pavir.9NG308400, Pavir.9NG308900, Pavir.9NG309200, Pavir.9NG309300, Pavir.9NG309600, Pavir.9NG310100, Pavir.9NG311200, Pavir.9NG311300, Pavir.9NG311500, Pavir.9NG313000, Pavir.9NG313100, Pavir.9NG313500,
Pavir.9NG314000, Pavir.9NG314300, Pavir.9NG315000, Pavir.9NG316300, Pavir.9NG317600, Pavir.9NG319300, Pavir.9NG319600, Pavir.9NG319700, Pavir.9NG321500, Pavir.9NG322100, Pavir.9NG322200, Pavir.9NG322300, Pavir.9NG322700, Pavir.9NG324200, Pavir.9NG324700, Pavir.9NG325800, Pavir.9NG326800, Pavir.9NG327800, Pavir.9NG328700, Pavir.9NG328800, Pavir.9NG329300, Pavir.9NG329700, Pavir.9NG331200, Pavir.9NG333000, Pavir.9NG333100,
Pavir.9NG334300, Pavir.9NG335400, Pavir.9NG335500, Pavir.9NG336000, Pavir.9NG336100, Pavir.9NG336200, Pavir.9NG336600, Pavir.9NG336700, Pavir.9NG337300, Pavir.9NG338900, Pavir.9NG339000, Pavir.9NG339300, Pavir.9NG339600, Pavir.9NG339800, Pavir.9NG339900, Pavir.9NG340500, Pavir.9NG340800, Pavir.9NG341700, Pavir.9NG342100, Pavir.9NG343100, Pavir.9NG343400, Pavir.9NG346300, Pavir.9NG346700, Pavir.9NG347100, Pavir.9NG349100,
Pavir.9NG350400, Pavir.9NG350600, Pavir.9NG350900, Pavir.9NG351400, Pavir.9NG354000, Pavir.9NG354300, Pavir.9NG354600, Pavir.9NG354800, Pavir.9NG355600, Pavir.9NG355700, Pavir.9NG355900, Pavir.9NG356300, Pavir.9NG356900, Pavir.9NG357200, Pavir.9NG357600, Pavir.9NG358200, Pavir.9NG360300, Pavir.9NG362200, Pavir.9NG362400, Pavir.9NG362800, Pavir.9NG364600, Pavir.9NG365300, Pavir.9NG365700, Pavir.9NG365800, Pavir.9NG365900,
Pavir.9NG366600, Pavir.9NG366700, Pavir.9NG367400, Pavir.9NG368700, Pavir.9NG369000, Pavir.9NG369700, Pavir.9NG370500, Pavir.9NG371000, Pavir.9NG373500, Pavir.9NG375100, Pavir.9NG375400, Pavir.9NG376500, Pavir.9NG376700, Pavir.9NG376900, Pavir.9NG377200, Pavir.9NG377300, Pavir.9NG377500, Pavir.9NG378200, Pavir.9NG378600, Pavir.9NG379000, Pavir.9NG379100, Pavir.9NG379600, Pavir.9NG383400, Pavir.9NG384100, Pavir.9NG384200,
Pavir.9NG384800, Pavir.9NG385700, Pavir.9NG386400, Pavir.9NG387900, Pavir.9NG388600, Pavir.9NG389100, Pavir.9NG389600, Pavir.9NG391300, Pavir.9NG391400, Pavir.9NG392100, Pavir.9NG392300, Pavir.9NG392800, Pavir.9NG393700, Pavir.9NG393800, Pavir.9NG393900, Pavir.9NG394400, Pavir.9NG394900, Pavir.9NG395700, Pavir.9NG397100, Pavir.9NG397300, Pavir.9NG397600, Pavir.9NG397900, Pavir.9NG398100, Pavir.9NG398700, Pavir.9NG399200,
Pavir.9NG400500, Pavir.9NG401000, Pavir.9NG401200, Pavir.9NG401400, Pavir.9NG401500, Pavir.9NG402800, Pavir.9NG402900, Pavir.9NG403400, Pavir.9NG404400, Pavir.9NG405200, Pavir.9NG405600, Pavir.9NG405700, Pavir.9NG405900, Pavir.9NG407300, Pavir.9NG407400, Pavir.9NG407800, Pavir.9NG407900, Pavir.9NG408000, Pavir.9NG408200, Pavir.9NG409400, Pavir.9NG410100, Pavir.9NG411000, Pavir.9NG411400, Pavir.9NG413400, Pavir.9NG413500,
Pavir.9NG414900, Pavir.9NG415200, Pavir.9NG415700, Pavir.9NG416300, Pavir.9NG416400, Pavir.9NG416500, Pavir.9NG417400, Pavir.9NG417800, Pavir.9NG418800, Pavir.9NG422600, Pavir.9NG422800, Pavir.9NG423100, Pavir.9NG423300, Pavir.9NG423600, Pavir.9NG424100, Pavir.9NG425800, Pavir.9NG426500, Pavir.9NG427100, Pavir.9NG427200, Pavir.9NG427500, Pavir.9NG427800, Pavir.9NG427900, Pavir.9NG428000, Pavir.9NG428100, Pavir.9NG428300,
Pavir.9NG428700, Pavir.9NG431000, Pavir.9NG431200, Pavir.9NG432100, Pavir.9NG432500, Pavir.9NG432600, Pavir.9NG433600, Pavir.9NG434300, Pavir.9NG434400, Pavir.9NG434700, Pavir.9NG436600, Pavir.9NG436800, Pavir.9NG438100, Pavir.9NG439100, Pavir.9NG439800, Pavir.9NG440000, Pavir.9NG440800, Pavir.9NG441100, Pavir.9NG441800, Pavir.9NG443400, Pavir.9NG444300, Pavir.9NG444500, Pavir.9NG444600, Pavir.9NG445200, Pavir.9NG446800,
Pavir.9NG448000, Pavir.9NG448100, Pavir.9NG449100, Pavir.9NG451400, Pavir.9NG453000, Pavir.9NG453600, Pavir.9NG454200, Pavir.9NG454600, Pavir.9NG455200, Pavir.9NG455400, Pavir.9NG455800, Pavir.9NG456200, Pavir.9NG457200, Pavir.9NG457600, Pavir.9NG459300, Pavir.9NG459600, Pavir.9NG459800, Pavir.9NG460200, Pavir.9NG460300, Pavir.9NG460600, Pavir.9NG462100, Pavir.9NG462400, Pavir.9NG462800, Pavir.9NG463700, Pavir.9NG463900,
Pavir.9NG465900, Pavir.9NG466300, Pavir.9NG467100, Pavir.9NG467200, Pavir.9NG467400, Pavir.9NG468000, Pavir.9NG468200, Pavir.9NG468800, Pavir.9NG468900, Pavir.9NG469000, Pavir.9NG469700, Pavir.9NG469800, Pavir.9NG470300, Pavir.9NG470700, Pavir.9NG472300, Pavir.9NG473700, Pavir.9NG473900, Pavir.9NG474700, Pavir.9NG475400, Pavir.9NG475600, Pavir.9NG476300, Pavir.9NG477200, Pavir.9NG477300, Pavir.9NG477600, Pavir.9NG478300,
Pavir.9NG479900, Pavir.9NG480100, Pavir.9NG480400, Pavir.9NG481600, Pavir.9NG481800, Pavir.9NG482700, Pavir.9NG482900, Pavir.9NG483500, Pavir.9NG483700, Pavir.9NG484900, Pavir.9NG485100, Pavir.9NG485700, Pavir.9NG486300, Pavir.9NG487000, Pavir.9NG487100, Pavir.9NG487500, Pavir.9NG488200, Pavir.9NG488300, Pavir.9NG488400, Pavir.9NG489200, Pavir.9NG489600, Pavir.9NG489700, Pavir.9NG489900, Pavir.9NG490100, Pavir.9NG490200,
Pavir.9NG491900, Pavir.9NG494700, Pavir.9NG495200, Pavir.9NG495300, Pavir.9NG495700, Pavir.9NG498500, Pavir.9NG498800, Pavir.9NG499100, Pavir.9NG499900, Pavir.9NG500600, Pavir.9NG501000, Pavir.9NG501500, Pavir.9NG502300, Pavir.9NG502500, Pavir.9NG503100, Pavir.9NG503900, Pavir.9NG504800, Pavir.9NG505600, Pavir.9NG505700, Pavir.9NG506400, Pavir.9NG506900, Pavir.9NG507600, Pavir.9NG508000, Pavir.9NG508400, Pavir.9NG508600,
Pavir.9NG511200, Pavir.9NG511800, Pavir.9NG512300, Pavir.9NG512600, Pavir.9NG513100, Pavir.9NG514000, Pavir.9NG514300, Pavir.9NG514600, Pavir.9NG515200, Pavir.9NG515600, Pavir.9NG515800, Pavir.9NG516200, Pavir.9NG516300, Pavir.9NG516800, Pavir.9NG517000, Pavir.9NG517900, Pavir.9NG518000, Pavir.9NG518100, Pavir.9NG519400, Pavir.9NG519700, Pavir.9NG520500, Pavir.9NG520800, Pavir.9NG521200, Pavir.9NG521400, Pavir.9NG521900,
Pavir.9NG522200, Pavir.9NG522700, Pavir.9NG523600, Pavir.9NG523700, Pavir.9NG524200, Pavir.9NG526100, Pavir.9NG526200, Pavir.9NG526400, Pavir.9NG526600, Pavir.9NG527100, Pavir.9NG527300, Pavir.9NG527500, Pavir.9NG527600, Pavir.9NG528000, Pavir.9NG528600, Pavir.9NG528800, Pavir.9NG528900, Pavir.9NG531200, Pavir.9NG531600, Pavir.9NG531800, Pavir.9NG532000, Pavir.9NG532600, Pavir.9NG532700, Pavir.9NG533400, Pavir.9NG535400,
Pavir.9NG535500, Pavir.9NG535900, Pavir.9NG536200, Pavir.9NG537000, Pavir.9NG537300, Pavir.9NG538400, Pavir.9NG538600, Pavir.9NG538800, Pavir.9NG540200, Pavir.9NG540300, Pavir.9NG541600, Pavir.9NG541900, Pavir.9NG542400, Pavir.9NG542500, Pavir.9NG543500, Pavir.9NG543600, Pavir.9NG544500, Pavir.9NG545700, Pavir.9NG546100, Pavir.9NG546800, Pavir.9NG547800, Pavir.9NG549500, Pavir.9NG549700, Pavir.9NG550200, Pavir.9NG550500,
Pavir.9NG552200, Pavir.9NG552400, Pavir.9NG553000, Pavir.9NG553600, Pavir.9NG553700, Pavir.9NG554100, Pavir.9NG554400, Pavir.9NG554500, Pavir.9NG554600, Pavir.9NG555400, Pavir.9NG555500, Pavir.9NG556900, Pavir.9NG557100, Pavir.9NG558600, Pavir.9NG558800, Pavir.9NG559800, Pavir.9NG560400, Pavir.9NG560600, Pavir.9NG560800, Pavir.9NG560900, Pavir.9NG561500, Pavir.9NG561600, Pavir.9NG561800, Pavir.9NG562100, Pavir.9NG563700,
Pavir.9NG565000, Pavir.9NG565600, Pavir.9NG566100, Pavir.9NG567500, Pavir.9NG567600, Pavir.9NG568800, Pavir.9NG569100, Pavir.9NG569700, Pavir.9NG569800, Pavir.9NG569900, Pavir.9NG570000, Pavir.9NG570100, Pavir.9NG570400, Pavir.9NG571300, Pavir.9NG571500, Pavir.9NG573500, Pavir.9NG574000, Pavir.9NG574500, Pavir.9NG575400, Pavir.9NG575600, Pavir.9NG575900, Pavir.9NG578500, Pavir.9NG579100, Pavir.9NG579600, Pavir.9NG579900,
Pavir.9NG580700, Pavir.9NG581800, Pavir.9NG581900, Pavir.9NG582300, Pavir.9NG583300, Pavir.9NG584100, Pavir.9NG584600, Pavir.9NG585700, Pavir.9NG586300, Pavir.9NG587000, Pavir.9NG587100, Pavir.9NG587200, Pavir.9NG588400, Pavir.9NG589100, Pavir.9NG590200, Pavir.9NG590700, Pavir.9NG590900, Pavir.9NG591900, Pavir.9NG592600, Pavir.9NG592700, Pavir.9NG593100, Pavir.9NG593200, Pavir.9NG596300, Pavir.9NG596400, Pavir.9NG596600,
Pavir.9NG596700, Pavir.9NG597000, Pavir.9NG597100, Pavir.9NG597800, Pavir.9NG598200, Pavir.9NG598600, Pavir.9NG598800, Pavir.9NG599800, Pavir.9NG600100, Pavir.9NG600300, Pavir.9NG600400, Pavir.9NG601100, Pavir.9NG601400, Pavir.9NG603600, Pavir.9NG603700, Pavir.9NG604100, Pavir.9NG606100, Pavir.9NG606300, Pavir.9NG606800, Pavir.9NG607300, Pavir.9NG608500, Pavir.9NG609400, Pavir.9NG610300, Pavir.9NG611000, Pavir.9NG612600,
Pavir.9NG612900, Pavir.9NG613600, Pavir.9NG614800, Pavir.9NG618400, Pavir.9NG619400, Pavir.9NG620000, Pavir.9NG620600, Pavir.9NG620700, Pavir.9NG620900, Pavir.9NG621100, Pavir.9NG621500, Pavir.9NG621900, Pavir.9NG622000, Pavir.9NG622300, Pavir.9NG622400, Pavir.9NG624400, Pavir.9NG624500, Pavir.9NG625000, Pavir.9NG625200, Pavir.9NG625400, Pavir.9NG626000, Pavir.9NG626100, Pavir.9NG626200, Pavir.9NG626400, Pavir.9NG627300,
Pavir.9NG628100, Pavir.9NG628400, Pavir.9NG628900, Pavir.9NG629900, Pavir.9NG630400, Pavir.9NG632200, Pavir.9NG633200, Pavir.9NG637000, Pavir.9NG637200, Pavir.9NG637300, Pavir.9NG637400, Pavir.9NG637800, Pavir.9NG638000, Pavir.9NG639800, Pavir.9NG639900, Pavir.9NG640100, Pavir.9NG640500, Pavir.9NG640600, Pavir.9NG641500, Pavir.9NG642200, Pavir.9NG642500, Pavir.9NG645700, Pavir.9NG645800, Pavir.9NG646300, Pavir.9NG646700,
Pavir.9NG647000, Pavir.9NG647200, Pavir.9NG647700, Pavir.9NG649000, Pavir.9NG649400, Pavir.9NG650400, Pavir.9NG651300, Pavir.9NG651500, Pavir.9NG651700, Pavir.9NG651900, Pavir.9NG652600, Pavir.9NG653000, Pavir.9NG653100, Pavir.9NG653600, Pavir.9NG653800, Pavir.9NG654200, Pavir.9NG654700, Pavir.9NG654800, Pavir.9NG656100, Pavir.9NG656800, Pavir.9NG657600, Pavir.9NG658000, Pavir.9NG658600, Pavir.9NG659200, Pavir.9NG660100,
Pavir.9NG661400, Pavir.9NG662100, Pavir.9NG663000, Pavir.9NG663100, Pavir.9NG664300, Pavir.9NG665100, Pavir.9NG667000, Pavir.9NG667700, Pavir.9NG668000, Pavir.9NG669600, Pavir.9NG670200, Pavir.9NG670500, Pavir.9NG671400, Pavir.9NG673200, Pavir.9NG673300, Pavir.9NG673400, Pavir.9NG673600, Pavir.9NG673700, Pavir.9NG674400, Pavir.9NG674500, Pavir.9NG674800, Pavir.9NG675000, Pavir.9NG675500, Pavir.9NG676000, Pavir.9NG676100,
Pavir.9NG676600, Pavir.9NG677600, Pavir.9NG677800, Pavir.9NG678300, Pavir.9NG678500, Pavir.9NG678700, Pavir.9NG678900, Pavir.9NG679800, Pavir.9NG680400, Pavir.9NG680500, Pavir.9NG680600, Pavir.9NG680900, Pavir.9NG681900, Pavir.9NG682700, Pavir.9NG682800, Pavir.9NG682900, Pavir.9NG683100, Pavir.9NG684600, Pavir.9NG684800, Pavir.9NG686200, Pavir.9NG687600, Pavir.9NG688500, Pavir.9NG689100, Pavir.9NG689300, Pavir.9NG690200,
Pavir.9NG691800, Pavir.9NG692900, Pavir.9NG696800, Pavir.9NG697200, Pavir.9NG697300, Pavir.9NG698400, Pavir.9NG698500, Pavir.9NG698800, Pavir.9NG698900, Pavir.9NG699100, Pavir.9NG699700, Pavir.9NG701400, Pavir.9NG701800, Pavir.9NG701900, Pavir.9NG702800, Pavir.9NG703300, Pavir.9NG703700, Pavir.9NG704700, Pavir.9NG705000, Pavir.9NG705200, Pavir.9NG706200, Pavir.9NG706300, Pavir.9NG706600, Pavir.9NG707100, Pavir.9NG707500,
Pavir.9NG707600, Pavir.9NG708900, Pavir.9NG709200, Pavir.9NG709700, Pavir.9NG709900, Pavir.9NG710200, Pavir.9NG710400, Pavir.9NG710800, Pavir.9NG712400, Pavir.9NG712700, Pavir.9NG712900, Pavir.9NG713100, Pavir.9NG713900, Pavir.9NG714100, Pavir.9NG715000, Pavir.9NG715100, Pavir.9NG715800, Pavir.9NG716000, Pavir.9NG717000, Pavir.9NG719500, Pavir.9NG720500, Pavir.9NG721500, Pavir.9NG721600, Pavir.9NG722700, Pavir.9NG724300,
Pavir.9NG725600, Pavir.9NG726700, Pavir.9NG727200, Pavir.9NG727900, Pavir.9NG728700, Pavir.9NG728800, Pavir.9NG729300, Pavir.9NG730900, Pavir.9NG731600, Pavir.9NG732700, Pavir.9NG732800, Pavir.9NG733400, Pavir.9NG733800, Pavir.9NG734000, Pavir.9NG734100, Pavir.9NG734300, Pavir.9NG734700, Pavir.9NG735200, Pavir.9NG735300, Pavir.9NG735400, Pavir.9NG736800, Pavir.9NG737900, Pavir.9NG738100, Pavir.9NG739900, Pavir.9NG740600,
Pavir.9NG741000, Pavir.9NG741500, Pavir.9NG741800, Pavir.9NG742300, Pavir.9NG743500, Pavir.9NG743600, Pavir.9NG744100, Pavir.9NG744500, Pavir.9NG745300, Pavir.9NG746300, Pavir.9NG747000, Pavir.9NG747700, Pavir.9NG748200, Pavir.9NG750300, Pavir.9NG750700, Pavir.9NG750800, Pavir.9NG750900, Pavir.9NG751400, Pavir.9NG751600, Pavir.9NG751800, Pavir.9NG752900, Pavir.9NG753300, Pavir.9NG753700, Pavir.9NG753800, Pavir.9NG754300,
Pavir.9NG754700, Pavir.9NG754800, Pavir.9NG755600, Pavir.9NG755800, Pavir.9NG756100, Pavir.9NG756200, Pavir.9NG756300, Pavir.9NG756800, Pavir.9NG757200, Pavir.9NG757600, Pavir.9NG757700, Pavir.9NG757800, Pavir.9NG758100, Pavir.9NG758600, Pavir.9NG759200, Pavir.9NG760400, Pavir.9NG760800, Pavir.9NG761300, Pavir.9NG761400, Pavir.9NG761800, Pavir.9NG762200, Pavir.9NG763600, Pavir.9NG763900, Pavir.9NG764700, Pavir.9NG765200,
Pavir.9NG765700, Pavir.9NG765800, Pavir.9NG766200, Pavir.9NG766300, Pavir.9NG767100, Pavir.9NG767400, Pavir.9NG767500, Pavir.9NG767600, Pavir.9NG768000, Pavir.9NG768100, Pavir.9NG768300, Pavir.9NG769300, Pavir.9NG769400, Pavir.9NG769500, Pavir.9NG770100, Pavir.9NG770500, Pavir.9NG770900, Pavir.9NG772800, Pavir.9NG775200, Pavir.9NG775500, Pavir.9NG775800, Pavir.9NG776700, Pavir.9NG777000, Pavir.9NG777100, Pavir.9NG777800,
Pavir.9NG778700, Pavir.9NG779100, Pavir.9NG779400, Pavir.9NG781300, Pavir.9NG783900, Pavir.9NG784500, Pavir.9NG785100, Pavir.9NG785600, Pavir.9NG785700, Pavir.9NG786000, Pavir.9NG786400, Pavir.9NG787100, Pavir.9NG788900, Pavir.9NG789500, Pavir.9NG789900, Pavir.9NG790100, Pavir.9NG790400, Pavir.9NG790700, Pavir.9NG791000, Pavir.9NG792500, Pavir.9NG793300, Pavir.9NG794000, Pavir.9NG794800, Pavir.9NG795000, Pavir.9NG796000,
Pavir.9NG797400, Pavir.9NG798100, Pavir.9NG798400, Pavir.9NG800200, Pavir.9NG801500, Pavir.9NG801900, Pavir.9NG802400, Pavir.9NG802800, Pavir.9NG803000, Pavir.9NG803200, Pavir.9NG803800, Pavir.9NG804300, Pavir.9NG806900, Pavir.9NG807400, Pavir.9NG810400, Pavir.9NG811400, Pavir.9NG811500, Pavir.9NG811900, Pavir.9NG813300, Pavir.9NG813500, Pavir.9NG813600, Pavir.9NG813800, Pavir.9NG815200, Pavir.9NG815800, Pavir.9NG815900,
Pavir.9NG816800, Pavir.9NG816900, Pavir.9NG817100, Pavir.9NG818900, Pavir.9NG819800, Pavir.9NG819900, Pavir.9NG820000, Pavir.9NG822400, Pavir.9NG822900, Pavir.9NG823900, Pavir.9NG824000, Pavir.9NG825300, Pavir.9NG825400, Pavir.9NG826000, Pavir.9NG826200, Pavir.9NG826800, Pavir.9NG827700, Pavir.9NG828100, Pavir.9NG828500, Pavir.9NG828900, Pavir.9NG832000, Pavir.9NG832100, Pavir.9NG832200, Pavir.9NG832800, Pavir.9NG832900,
Pavir.9NG833000, Pavir.9NG833300, Pavir.9NG833600, Pavir.9NG834100, Pavir.9NG836100, Pavir.9NG836600, Pavir.9NG837300, Pavir.9NG838000, Pavir.9NG838400, Pavir.9NG838600, Pavir.9NG838900, Pavir.9NG839600, Pavir.9NG839900, Pavir.9NG840600, Pavir.9NG841700, Pavir.9NG841800, Pavir.9NG841900, Pavir.9NG842600, Pavir.9NG842700, Pavir.9NG843500, Pavir.9NG844200, Pavir.9NG845900, Pavir.9NG846000, Pavir.9NG847000, Pavir.9NG847100,
Pavir.9NG847200, Pavir.9NG847400, Pavir.9NG847700, Pavir.9NG848300, Pavir.9NG848600, Pavir.9NG850200, Pavir.9NG850900, Pavir.9NG851000, Pavir.9NG851200, Pavir.9NG851400, Pavir.9NG851800, Pavir.9NG853300, Pavir.9NG853600, Pavir.9NG853700, Pavir.9NG854100, Pavir.9NG854700, Pavir.9NG855600, Pavir.J002200, Pavir.J002400, Pavir.J003100, Pavir.J003400, Pavir.J005400, Pavir.J006900, Pavir.J007100, Pavir.J007200,
Pavir.J007300, Pavir.J007400, Pavir.J007600, Pavir.J009800, Pavir.J010800, Pavir.J011400, Pavir.J012400, Pavir.J012600, Pavir.J012700, Pavir.J016500, Pavir.J016600, Pavir.J017100, Pavir.J017400, Pavir.J017900, Pavir.J018100, Pavir.J019600, Pavir.J019900, Pavir.J020200, Pavir.J020500, Pavir.J020700, Pavir.J021300, Pavir.J021400, Pavir.J022500, Pavir.J023100, Pavir.J024600,
Pavir.J025400, Pavir.J026200, Pavir.J026400, Pavir.J026700, Pavir.J027000, Pavir.J028400, Pavir.J030000, Pavir.J031400, Pavir.J031900, Pavir.J038000, Pavir.J038100, Pavir.J038800, Pavir.J038900, Pavir.J039800, Pavir.J040000, Pavir.J040600, Pavir.J041600, Pavir.J041700, Pavir.J042600, Pavir.J042700, Pavir.J043100, Pavir.J045500, Pavir.J045600, Pavir.J046300, Pavir.J046700,
Pavir.J046900, Pavir.J047700, Pavir.J047900, Pavir.J048600, Pavir.J048900, Pavir.J049500, Pavir.J050900, Pavir.J052200, Pavir.J052400, Pavir.J053500, Pavir.J054300, Pavir.J054900, Pavir.J055500, Pavir.J055700, Pavir.J056100, Pavir.J056700, Pavir.J056800, Pavir.J057000, Pavir.J058500, Pavir.J059000, Pavir.J059400, Pavir.J060500, Pavir.J060600, Pavir.J064500, Pavir.J064700,
Pavir.J066800, Pavir.J066900, Pavir.J067800, Pavir.J067900, Pavir.J068700, Pavir.J069400, Pavir.J069600, Pavir.J069900, Pavir.J071900, Pavir.J072600, Pavir.J073500, Pavir.J073900, Pavir.J075200, Pavir.J076400, Pavir.J076500, Pavir.J077900, Pavir.J078000, Pavir.J080200, Pavir.J080600, Pavir.J082800, Pavir.J086300, Pavir.J086600, Pavir.J087300, Pavir.J089000, Pavir.J089200,
Pavir.J091000, Pavir.J091400, Pavir.J091700, Pavir.J092400, Pavir.J092700, Pavir.J093500, Pavir.J093800, Pavir.J094200, Pavir.J094900, Pavir.J095200, Pavir.J095300, Pavir.J096100, Pavir.J098100, Pavir.J099800, Pavir.J099900, Pavir.J101000, Pavir.J101800, Pavir.J102700, Pavir.J103000, Pavir.J104400, Pavir.J104500, Pavir.J104800, Pavir.J105000, Pavir.J105400, Pavir.J105600,
Pavir.J106500, Pavir.J106700, Pavir.J106800, Pavir.J107100, Pavir.J107900, Pavir.J108600, Pavir.J111900, Pavir.J112800, Pavir.J114600, Pavir.J115200, Pavir.J115400, Pavir.J116000, Pavir.J116700, Pavir.J116900, Pavir.J118700, Pavir.J119800, Pavir.J121000, Pavir.J121300, Pavir.J121400, Pavir.J123300, Pavir.J125300, Pavir.J126100, Pavir.J126500, Pavir.J126600, Pavir.J128100,
Pavir.J130400, Pavir.J131000, Pavir.J132800, Pavir.J133200, Pavir.J135100, Pavir.J135400, Pavir.J135600, Pavir.J136600, Pavir.J137400, Pavir.J137800, Pavir.J139200, Pavir.J139400, Pavir.J140700, Pavir.J142100, Pavir.J144400, Pavir.J145500, Pavir.J145800, Pavir.J146000, Pavir.J146500, Pavir.J147400, Pavir.J148000, Pavir.J150100, Pavir.J150400, Pavir.J150600, Pavir.J150800,
Pavir.J150900, Pavir.J152000, Pavir.J152700, Pavir.J153800, Pavir.J156400, Pavir.J157300, Pavir.J157600, Pavir.J159400, Pavir.J161100, Pavir.J161600, Pavir.J162500, Pavir.J164600, Pavir.J164700, Pavir.J165000, Pavir.J166000, Pavir.J167000, Pavir.J167900, Pavir.J168400, Pavir.J170200, Pavir.J170900, Pavir.J171100, Pavir.J172700, Pavir.J173100, Pavir.J175000, Pavir.J175500,
Pavir.J176700, Pavir.J177300, Pavir.J179100, Pavir.J180500, Pavir.J181000, Pavir.J181100, Pavir.J182100, Pavir.J182600, Pavir.J183200, Pavir.J185800, Pavir.J186200, Pavir.J186700, Pavir.J187000, Pavir.J187200, Pavir.J187700, Pavir.J188200, Pavir.J188300, Pavir.J190700, Pavir.J191400, Pavir.J193100, Pavir.J193300, Pavir.J193600, Pavir.J194900, Pavir.J195200, Pavir.J197200,
Pavir.J198600, Pavir.J198800, Pavir.J200500, Pavir.J201500, Pavir.J201600, Pavir.J203600, Pavir.J204000, Pavir.J204100, Pavir.J205400, Pavir.J207200, Pavir.J207500, Pavir.J209400, Pavir.J211500, Pavir.J212800, Pavir.J212900, Pavir.J213100, Pavir.J213300, Pavir.J214400, Pavir.J216100, Pavir.J216800, Pavir.J217100, Pavir.J217800, Pavir.J219500, Pavir.J219600, Pavir.J220500,
Pavir.J221400, Pavir.J222700, Pavir.J226400, Pavir.J226900, Pavir.J227800, Pavir.J227900, Pavir.J230000, Pavir.J230900, Pavir.J233200, Pavir.J233500, Pavir.J234200, Pavir.J235900, Pavir.J237900, Pavir.J239400, Pavir.J240300, Pavir.J241000, Pavir.J242200, Pavir.J242600, Pavir.J245700, Pavir.J246000, Pavir.J247200, Pavir.J249700, Pavir.J249800, Pavir.J250000, Pavir.J250100,
Pavir.J251100, Pavir.J251400, Pavir.J252400, Pavir.J255600, Pavir.J256700, Pavir.J257300, Pavir.J257800, Pavir.J259000, Pavir.J259400, Pavir.J260300, Pavir.J263000, Pavir.J265900, Pavir.J267900, Pavir.J268800, Pavir.J271500, Pavir.J272600, Pavir.J274400, Pavir.J275300, Pavir.J275800, Pavir.J276500, Pavir.J276800, Pavir.J277500, Pavir.J278200, Pavir.J278600, Pavir.J279400,
Pavir.J279800, Pavir.J280100, Pavir.J280500, Pavir.J280800, Pavir.J281800, Pavir.J281900, Pavir.J282000, Pavir.J282200, Pavir.J283100, Pavir.J283800, Pavir.J283900, Pavir.J285000, Pavir.J287000, Pavir.J287300, Pavir.J287500, Pavir.J288400, Pavir.J290000, Pavir.J290100, Pavir.J290300, Pavir.J290500, Pavir.J291800, Pavir.J293400, Pavir.J293700, Pavir.J294400, Pavir.J294900,
Pavir.J296700, Pavir.J296900, Pavir.J299500, Pavir.J303100, Pavir.J303500, Pavir.J305900, Pavir.J306200, Pavir.J306500, Pavir.J306900, Pavir.J307700, Pavir.J307900, Pavir.J308600, Pavir.J310100, Pavir.J310600, Pavir.J311700, Pavir.J311900, Pavir.J312100, Pavir.J313000, Pavir.J314300, Pavir.J318000, Pavir.J319100, Pavir.J319600, Pavir.J320500, Pavir.J322900, Pavir.J323700,
Pavir.J327100, Pavir.J327700, Pavir.J330900, Pavir.J331300, Pavir.J331800, Pavir.J332500, Pavir.J333200, Pavir.J333300, Pavir.J335800, Pavir.J336100, Pavir.J337700, Pavir.J337900, Pavir.J338300, Pavir.J339300, Pavir.J339700, Pavir.J340400, Pavir.J341200, Pavir.J341600, Pavir.J342400, Pavir.J343000, Pavir.J343200, Pavir.J343300, Pavir.J343600, Pavir.J346800, Pavir.J347900,
Pavir.J348800, Pavir.J350000, Pavir.J350100, Pavir.J350600, Pavir.J353000, Pavir.J354100, Pavir.J354600, Pavir.J355300, Pavir.J355700, Pavir.J358500, Pavir.J358700, Pavir.J362200, Pavir.J363100, Pavir.J363800, Pavir.J364000, Pavir.J364500, Pavir.J364700, Pavir.J365500, Pavir.J366600, Pavir.J366800, Pavir.J368300, Pavir.J371400, Pavir.J372900, Pavir.J373200, Pavir.J374400,
Pavir.J375900, Pavir.J376400, Pavir.J377400, Pavir.J378700, Pavir.J379900, Pavir.J380300, Pavir.J380700, Pavir.J381000, Pavir.J381100, Pavir.J381400, Pavir.J381500, Pavir.J381700, Pavir.J381900, Pavir.J382600, Pavir.J383800, Pavir.J384400, Pavir.J384600, Pavir.J384800, Pavir.J385700, Pavir.J385800, Pavir.J387200, Pavir.J387600, Pavir.J387800, Pavir.J388000, Pavir.J388100,
Pavir.J388300, Pavir.J388400, Pavir.J389500, Pavir.J389600, Pavir.J390700, Pavir.J392300, Pavir.J393600, Pavir.J395800, Pavir.J396000, Pavir.J398500, Pavir.J400700, Pavir.J401000, Pavir.J402000, Pavir.J402800, Pavir.J404200, Pavir.J406100, Pavir.J409400, Pavir.J409800, Pavir.J410500, Pavir.J411000, Pavir.J411400, Pavir.J415200, Pavir.J417600, Pavir.J418800, Pavir.J420600,
Pavir.J421300, Pavir.J423200, Pavir.J424600, Pavir.J425000, Pavir.J425100, Pavir.J425800, Pavir.J427500, Pavir.J428100, Pavir.J429000, Pavir.J429400, Pavir.J430700, Pavir.J431200, Pavir.J434600, Pavir.J434800, Pavir.J436500, Pavir.J437000, Pavir.J437900, Pavir.J439800, Pavir.J441100, Pavir.J442500, Pavir.J444100, Pavir.J445000, Pavir.J448100, Pavir.J448800, Pavir.J450800,
Pavir.J451300, Pavir.J451400, Pavir.J451900, Pavir.J452500, Pavir.J452800, Pavir.J454000, Pavir.J454100, Pavir.J454800, Pavir.J455200, Pavir.J455400, Pavir.J458400, Pavir.J460200, Pavir.J460500, Pavir.J462200, Pavir.J462300, Pavir.J462500, Pavir.J464900, Pavir.J465000, Pavir.J465500, Pavir.J466100, Pavir.J466500, Pavir.J467900, Pavir.J468400, Pavir.J468800, Pavir.J468900,
Pavir.J469900, Pavir.J471200, Pavir.J472400, Pavir.J472500, Pavir.J473500, Pavir.J476000, Pavir.J478400, Pavir.J478700, Pavir.J479900, Pavir.J481700, Pavir.J482300, Pavir.J483500, Pavir.J483700, Pavir.J483900, Pavir.J485000, Pavir.J486300, Pavir.J487400, Pavir.J487700, Pavir.J488300, Pavir.J489500, Pavir.J489700, Pavir.J490500, Pavir.J490700, Pavir.J492700, Pavir.J492800,
Pavir.J493600, Pavir.J494100, Pavir.J494200, Pavir.J494300, Pavir.J495700, Pavir.J496200, Pavir.J497500, Pavir.J498800, Pavir.J499000, Pavir.J502700, Pavir.J503900, Pavir.J504900, Pavir.J506000, Pavir.J506300, Pavir.J506500, Pavir.J508300, Pavir.J508600, Pavir.J509100, Pavir.J510000, Pavir.J512200, Pavir.J512400, Pavir.J512500, Pavir.J512600, Pavir.J512700, Pavir.J512800,
Pavir.J514400, Pavir.J515500, Pavir.J517700, Pavir.J519400, Pavir.J519500, Pavir.J520100, Pavir.J520200, Pavir.J520700, Pavir.J521700, Pavir.J522900, Pavir.J523000, Pavir.J523500, Pavir.J524500, Pavir.J525500, Pavir.J525600, Pavir.J527300, Pavir.J528100, Pavir.J529700, Pavir.J530200, Pavir.J531100, Pavir.J532400, Pavir.J533300, Pavir.J533800, Pavir.J534100, Pavir.J535300,
Pavir.J535400, Pavir.J535500, Pavir.J535800, Pavir.J535900, Pavir.J536600, Pavir.J537800, Pavir.J538100, Pavir.J538300, Pavir.J538500, Pavir.J539500, Pavir.J540500, Pavir.J541200, Pavir.J541800, Pavir.J541900, Pavir.J542000, Pavir.J543300, Pavir.J544500, Pavir.J546200, Pavir.J548200, Pavir.J548300, Pavir.J549500, Pavir.J552000, Pavir.J553500, Pavir.J554600, Pavir.J555100,
Pavir.J555500, Pavir.J555800, Pavir.J556000, Pavir.J557900, Pavir.J563000, Pavir.J563100, Pavir.J563800, Pavir.J566700, Pavir.J568100, Pavir.J568500, Pavir.J569200, Pavir.J572200, Pavir.J574900, Pavir.J576400, Pavir.J577600, Pavir.J578400, Pavir.J580100, Pavir.J581300, Pavir.J582300, Pavir.J582600, Pavir.J584400, Pavir.J584600, Pavir.J585100, Pavir.J585200, Pavir.J585600,
Pavir.J586600, Pavir.J587200, Pavir.J589100, Pavir.J589500, Pavir.J589700, Pavir.J590000, Pavir.J590500, Pavir.J591400, Pavir.J591500, Pavir.J593200, Pavir.J593700, Pavir.J595700, Pavir.J596600, Pavir.J597400, Pavir.J598400, Pavir.J599000, Pavir.J599100, Pavir.J599300, Pavir.J599700, Pavir.J601000, Pavir.J601400, Pavir.J601700, Pavir.J602300, Pavir.J603100, Pavir.J603200,
Pavir.J603400, Pavir.J604700, Pavir.J604800, Pavir.J607400, Pavir.J607700, Pavir.J609600, Pavir.J610600, Pavir.J611200, Pavir.J611300, Pavir.J612300, Pavir.J613000, Pavir.J613900, Pavir.J614300, Pavir.J614500, Pavir.J614800, Pavir.J615900, Pavir.J616900, Pavir.J617200, Pavir.J617500, Pavir.J617600, Pavir.J618300, Pavir.J618700, Pavir.J619100, Pavir.J619300, Pavir.J620000,
Pavir.J624400, Pavir.J624600, Pavir.J625900, Pavir.J626400, Pavir.J626800, Pavir.J628700, Pavir.J628900, Pavir.J630100, Pavir.J631500, Pavir.J632900, Pavir.J635300, Pavir.J636700, Pavir.J638000, Pavir.J638400, Pavir.J640200, Pavir.J640500, Pavir.J641300, Pavir.J641600, Pavir.J642100, Pavir.J642400, Pavir.J643100, Pavir.J644200, Pavir.J644300, Pavir.J644600, Pavir.J645500,
Pavir.J645900, Pavir.J646400, Pavir.J647500, Pavir.J650500, Pavir.J653100, Pavir.J653400, Pavir.J656600, Pavir.J656900, Pavir.J657200, Pavir.J657900, Pavir.J659400, Pavir.J661600, Pavir.J661800, Pavir.J662100, Pavir.J662500, Pavir.J662600, Pavir.J663400, Pavir.J664900, Pavir.J666200, Pavir.J666700, Pavir.J667600, Pavir.J668700, Pavir.J669400, Pavir.J669500, Pavir.J670200,
Pavir.J671500, Pavir.J672100, Pavir.J672600, Pavir.J672700, Pavir.J673300, Pavir.J673500, Pavir.J674700, Pavir.J676000, Pavir.J676100, Pavir.J676200, Pavir.J677300, Pavir.J677400, Pavir.J678700, Pavir.J679100, Pavir.J680200, Pavir.J680500, Pavir.J681200, Pavir.J681300, Pavir.J681600, Pavir.J681700, Pavir.J681800, Pavir.J684000, Pavir.J684600, Pavir.J686200, Pavir.J686900
